# Focal adhesion - Buteo buteo (common buzzard)
KEGG pathway bbut04510
Organism: Buteo buteo (common buzzard) (Eukaryotes > Animals > Birds > Accipitriformes)
Projected from a reference pathway through KEGG orthologs, so not all of it need apply to this organism.
Only part of this genome's gene assignments is listed here.
Class: Cellular Processes > Cellular community - eukaryotes

Interactions and regulation (reference wiring, genes placed by orthology)
- Key: -> activation, -| inhibition, => induced expression, =| repressed expression, --- binding, -+- dissociation, ..> indirect effect, -/- lost interaction, ... state change.
- VWF group (VWF, THBS1, THBS4, COMP, THBS3, THBS2, LAMC1, LAMB1, LAMA1, LAMA2, FN1, COL1A1, COL1A2, COL2A1, COL4A3, COL4A4, COL4A6, COL4A5, COL4A2, COL4A1, COL6A2, COL6A1, COL6A3, COL9A3, COL9A1, COL9A2, LAMA5, LAMA3, LAMA4, LAMB2, LAMB3, LAMB4, LAMC2, LAMC3, CHAD, RELN, SPP1, VTN, TNXB, TNR, TNN, TNC, IBSP, 142038260 [COL6A], 142042720 [LAMB2]) -> the complex of ITGB1 group (ITGB1, ITGB3, ITGB4, ITGB5, ITGB6, ITGB7, ITGB8) + ITGA2B group (ITGA2B, ITGA1, ITGA2, ITGA3, ITGA4, ITGA5, ITGA6, ITGAV, ITGA7, ITGA8, ITGA9, ITGA10, ITGA11)
- 142025769 [FLNA] --- the complex of ITGB1 group + ITGA2B group
- ZYX --- ACTN4/ACTN1; ACTG1/ACTB/142039227 [ACTB_G1]
- ACTN4/ACTN1 --- the complex of ITGB1 group + ITGA2B group
- VASP --- the complex of ITGB1 group + ITGA2B group; ACTG1/ACTB/142039227 [ACTB_G1]
- EMP2 --- ITGB1 group
- ITGB1 group --- CAV1/CAV2/CAV3; PRKCA/PRKCB
- ITGB1 group -> SRC; PTK2
- CAV1/CAV2/CAV3 -> FYN/FGR
- FYN/FGR -> SHC1 group (SHC1, SHC2, SHC3, SHC4) (phosphorylation)
- SHC1 group -> GRB2
- GRB2 -> SOS2/SOS1
- SOS2/SOS1 -> HRAS
- HRAS -> PIK3CD group (PIK3CD, PIK3CA, PIK3CB, PIK3R1, PIK3R3, PIK3R2); RAF1
- PIK3CD group is linked to ILK, PDPK1, AKT2/AKT1/AKT3 and VAV1/VAV3/VAV2 via Phosphatidylinositol-3,4,5-trisphosphate
- PDPK1 phosphorylates AKT2/AKT1/AKT3
- AKT2/AKT1/AKT3 -| GSK3B (phosphorylation)
- GSK3B -| CTNNB1 (phosphorylation)
- CTNNB1 => CCND1/CCND2/CCND3
- ILK --- PXN
- ILK phosphorylates AKT2/AKT1/AKT3
- PXN --- the complex of ITGB1 group + ITGA2B group; VCL; PARVA/PARVG/PARVB
- PXN ..> ACTG1/ACTB/142039227 [ACTB_G1]
- PARVA/PARVG/PARVB --- the complex of ITGB1 group + ITGA2B group; ILK; ACTG1/ACTB/142039227 [ACTB_G1]
- VCL --- ACTN4/ACTN1; TLN1/TLN2; ACTG1/ACTB/142039227 [ACTB_G1]
- TLN1/TLN2 --- the complex of ITGB1 group + ITGA2B group
- VAV1/VAV3/VAV2 -> RAC1/RAC2/RAC3
- RAC1/RAC2/RAC3 -> PAK2/PAK3/PAK5
- RAC1/RAC2/RAC3 ..> MAPK8/MAPK9/142033781 [JNK] (phosphorylation)
- RAC1/RAC2/RAC3 -> ACTG1/ACTB/142039227 [ACTB_G1] (indirect effect)
- PAK2/PAK3/PAK5 phosphorylates RAF1 and MAP2K1
- PAK2/PAK3/PAK5 -| MYLK2 group (MYLK2, MYLK, MYLK3, MYLK4, 142035047 [MYLK]) (phosphorylation)
- MYLK2 group -> MYL2 group (MYL2, MYL7, MYL9, MYL10, MYL12B, 142028963 [MYL12], 142026078 [MYLPF]) (phosphorylation)
- MYL2 group -> ACTG1/ACTB/142039227 [ACTB_G1]
- RAF1 phosphorylates MAP2K1
- RAF1 -| BAD (phosphorylation)
- MAP2K1 phosphorylates MAPK1
- MAP2K1 -| BAD (phosphorylation)
- MAPK1 phosphorylates BCL2
- MAPK8/MAPK9/142033781 [JNK] phosphorylates JUN
- JUN => CCND1/CCND2/CCND3
- PRKCA/PRKCB -> PTK2 (phosphorylation)
- PTK2 -> PIK3CD group; GRB2
- PTK2 phosphorylates SRC, RASGRF1 and BCAR1
- PTK2 -> SHC1 group; PXN (phosphorylation)
- PTK2 ..> CAPN2
- RASGRF1 -> RHOA
- RHOA -> ROCK1/ROCK2; PIP5K1B/PIP5K1C/142036206 [PIP5K]
- ROCK1/ROCK2 phosphorylates MYL2 group
- ROCK1/ROCK2 -| PPP1CC group (PPP1CC, PPP1CB, PPP1CA, PPP1R12A, PPP1R12B) (phosphorylation)
- PPP1CC group -| MYL2 group (dephosphorylation)
- PIP5K1B/PIP5K1C/142036206 [PIP5K] is linked to VCL and ACTG1/ACTB/142039227 [ACTB_G1] via 1-Phosphatidyl-D-myo-inositol 4,5-bisphosphate
- SRC phosphorylates ARHGAP35/ARHGAP5
- ARHGAP35/ARHGAP5 -| RHOA
- CAPN2 -| TLN1/TLN2
- BCAR1 -> CRK/CRKL
- CRK/CRKL -> DOCK1; RAPGEF1; PXN
- RAPGEF1 -> RAP1B
- RAP1B -> MAPK8/MAPK9/142033781 [JNK]; BRAF
- BRAF phosphorylates MAP2K1
- DOCK1 -> RAC1/RAC2/RAC3
- PTEN -| PTK2 (dephosphorylation)
- PTEN -| Phosphatidylinositol-3,4,5-trisphosphate (dephosphorylation)
- Phosphatidylinositol-3,4,5-trisphosphate -> ILK; PDPK1; AKT2/AKT1/AKT3
- CDC42 -> PAK2/PAK3/PAK5
- CDC42 -> ACTG1/ACTB/142039227 [ACTB_G1]; RAC1/RAC2/RAC3 (indirect effect)
- EGF group (EGF, PDGFA, PDGFB, VEGFA, PGF, VEGFC, VEGFD, PDGFC, PDGFD, IGF1, HGF) -> EGFR group (EGFR, PDGFRA, ERBB2, IGF1R, PDGFRB, FLT1, FLT4, KDR, MET, 142043375 [FLT1])
- EGFR group -> SHC1 group; PTK2; PIK3CD group
- EMP1 --- EGFR group

Genes
- PIP5K1B (142027228): phosphatidylinositol 4-phosphate 5-kinase type-1 beta [K00889; EC 2.7.1.68]
- PIP5K1C (142035774): phosphatidylinositol 4-phosphate 5-kinase type-1 gamma isoform X1 [K00889; EC 2.7.1.68]
- 142036206: 1-phosphatidylinositol-4-phosphate 5-kinase [K00889; EC 2.7.1.68]
- MYLK2 (142027908): myosin-light-chain kinase [K00907; EC 2.7.11.18]
- MYLK (142031409): myosin-light-chain kinase [K00907; EC 2.7.11.18]
- 142035047: myosin-light-chain kinase [K00907; EC 2.7.11.18]
- MYLK3 (142036698): myosin-light-chain kinase [K00907; EC 2.7.11.18]
- MYLK4 (142042512): myosin-light-chain kinase [K00907; EC 2.7.11.18]
- PIK3CD (142030878): phosphatidylinositol 4,5-bisphosphate 3-kinase catalytic subunit delta isoform isoform X1 [K00922; EC 2.7.1.153]
- PIK3CA (142032606): phosphatidylinositol 4,5-bisphosphate 3-kinase catalytic subunit alpha isoform [K00922; EC 2.7.1.153]
- PIK3CB (142032803): phosphatidylinositol 4,5-bisphosphate 3-kinase catalytic subunit beta isoform [K00922; EC 2.7.1.153]
- PTEN (142030055): phosphatidylinositol-3,4,5-trisphosphate 3-phosphatase and dual-specificity protein phosphatase PTEN [K01110; EC 3.1.3.16, 3.1.3.48, 3.1.3.67]
- CTNNB1 (142043874): catenin beta 1 [K02105]
- BAD (142045630): bcl2-associated agonist of cell death [K02158]
- BCL2 (142042304): apoptosis regulator Bcl-2 [K02161]
- PIK3R1 (142026878): phosphatidylinositol 3-kinase regulatory subunit alpha isoform X1 [K02649]
- PIK3R3 (142035176): phosphatidylinositol 3-kinase regulatory subunit gamma isoform X1 [K02649]
- PIK3R2 (142035664): phosphatidylinositol 3-kinase regulatory subunit beta [K02649]
- PRKCA (142038668): protein kinase C alpha type isoform X1 [K02677; EC 2.7.11.13]
- HRAS (142040231): GTPase HRas [K02833]
- GSK3B (142033878): glycogen synthase kinase 3 beta [K03083; EC 2.7.11.26]
- SOS2 (142031778): son of sevenless [K03099]
- SOS1 (142039886): son of sevenless [K03099]
- CAPN2 (142037892): calpain-2 catalytic subunit isoform X1 [K03853; EC 3.4.22.53]
- VWF (142042125): von Willebrand factor [K03900]
- RASGRF1 (142038456): Ras-specific guanine nucleotide-releasing factor 1 [K04349]
- EGF (142033157): epidermal growth factor [K04357]
- PDGFA (142045394): platelet-derived growth factor subunit A [K04359]
- EGFR (142043448): epidermal growth factor receptor isoform X1 [K04361; EC 2.7.10.1]
- PDGFRA (142030200): platelet-derived growth factor receptor alpha [K04363; EC 2.7.10.1]
- GRB2 (142038772): growth factor receptor-bound protein 2 [K04364]
- BRAF (142042257): B-Raf proto-oncogene serine/threonine-protein kinase [K04365; EC 2.7.11.1]
- RAF1 (142042785): RAF proto-oncogene serine/threonine-protein kinase isoform X1 [K04366; EC 2.7.11.1]
- MAP2K1 (142038822): dual specificity mitogen-activated protein kinase kinase 1 isoform X1 [K04368; EC 2.7.12.2]
- MAPK1 (142037300): mitogen-activated protein kinase 1 [K04371; EC 2.7.11.24]
- RAC1 (142045342): Ras-related C3 botulinum toxin substrate 1 [K04392]
- CDC42 (142031011): cell division control protein 42 homolog [K04393]
- PAK2 (142032894): p21-activated kinase 2 [K04410; EC 2.7.11.1]
- 142025769: filamin-A [K04437]
- CRK (142033050): C-crk adapter molecule crk [K04438]
- CRKL (142037336): C-crk adapter molecule crk [K04438]
- MAPK8 (142030202): mitogen-activated protein kinase 8 isoform X1 [K04440; EC 2.7.11.24]
- 142033781: mitogen-activated protein kinase 8/9/10 (c-Jun N-terminal kinase) [K04440; EC 2.7.11.24]
- MAPK9 (142044440): mitogen-activated protein kinase 9 isoform X1 [K04440; EC 2.7.11.24]
- JUN (142035273): transcription factor Jun [K04448]
- AKT2 (142027425): RAC-beta serine/threonine-protein kinase [K04456; EC 2.7.11.1]
- AKT1 (142031890): RAC-alpha serine/threonine-protein kinase isoform X1 [K04456; EC 2.7.11.1]
- AKT3 (142038121): RAC-gamma serine/threonine-protein kinase isoform X1 [K04456; EC 2.7.11.1]
- CCND1 (142040400): G1/S-specific cyclin-D1 [K04503]
- RHOA (142042770): transforming protein RhoA [K04513]
- ROCK1 (142028980): Rho-associated protein kinase 1 [K04514; EC 2.7.11.39]
- THBS4 (142026540): thrombospondin-4 [K04659]
- COMP (142035639): cartilage oligomeric matrix protein [K04659]
- THBS3 (142037072): thrombospondin-3 [K04659]
- THBS2 (142038192): thrombospondin-2 isoform X1 [K04659]
- XIAP (142043326): E3 ubiquitin-protein ligase XIAP isoform X1 [K04725; EC 2.3.2.27]
- ERBB2 (142034744): receptor tyrosine-protein kinase erbB-2 [K05083; EC 2.7.10.1]
- IGF1R (142038979): insulin-like growth factor 1 receptor isoform X1 [K05087; EC 2.7.10.1]
- PDGFRB (142044134): platelet-derived growth factor receptor beta [K05089; EC 2.7.10.1]
- FLT1 (142041643): FMS-like tyrosine kinase 1 [K05096; EC 2.7.10.1]
- 142043375: FMS-like tyrosine kinase 1 [K05096; EC 2.7.10.1]
- FLT4 (142044283): FMS-like tyrosine kinase 4 [K05097; EC 2.7.10.1]
- KDR (142030214): kinase insert domain protein receptor [K05098; EC 2.7.10.1]
- MET (142045534): proto-oncogene tyrosine-protein kinase Met [K05099; EC 2.7.10.1]
- VEGFA (142038033): vascular endothelial growth factor A [K05448]
- VEGFC (142031165): vascular endothelial growth factor C/D [K05449]
- VEGFD (142044699): vascular endothelial growth factor C/D [K05449]
- PDGFC (142031707): platelet derived growth factor C/D [K05450]
- PDGFD (142041330): platelet derived growth factor C/D [K05450]
- IGF1 (142041781): insulin-like growth factor 1 [K05459]
- HGF (142029758): hepatocyte growth factor [K05460]
- LAMC1 (142035934): laminin, gamma 1 [K05635]
- LAMB1 (142029805): laminin, beta 1 [K05636]
- LAMA1 (142028956): laminin subunit alpha-1 [K05637]
- LAMA2 (142034424): laminin subunit alpha-2 isoform X1 [K05637]
- ACTG1 (142038633): actin, cytoplasmic 2 isoform X1 [K05692]
- 142039227: actin beta/gamma 1 [K05692]
- ACTB (142045109): actin, cytoplasmic 1 isoform X1 [K05692]
- ACTN4 (142027277): actinin alpha 1/4 [K05699]
- ACTN1 (142032183): actinin alpha 1/4 [K05699]
- VCL (142030137): vinculin isoform X1 [K05700]
- FYN (142039822): tyrosine-protein kinase Fyn [K05703; EC 2.7.10.2]
- FGR (142040171): tyrosine-protein kinase Fyn [K05703; EC 2.7.10.2]
- SRC (142025649): proto-oncogene tyrosine-protein kinase Src isoform X1 [K05704; EC 2.7.10.2]
- FN1 (142031064): fibronectin isoform X1 [K05717]
- ITGB1 (142039562): integrin beta-1 isoform X1 [K05719]
- PTK2 (142029328): focal adhesion kinase 1 [K05725; EC 2.7.10.2]
- BCAR1 (142036783): breast cancer anti-estrogen resistance 1 [K05726]
- VAV1 (142029956): guanine nucleotide exchange factor VAV [K05730]
- VAV3 (142035986): guanine nucleotide exchange factor VAV [K05730]
- VAV2 (142043557): guanine nucleotide exchange factor VAV [K05730]
- ARHGAP35 (142026572): glucocorticoid receptor DNA-binding factor 1 [K05732]
- PAK3 (142043118): p21-activated kinase 3 [K05733; EC 2.7.11.1]
- PAK5 (142034358): p21-activated kinase 5 [K05736; EC 2.7.11.1]
- PXN (142037388): paxillin [K05760]
- COL1A1 (142034674): collagen alpha-1(I) chain [K06236]
- COL1A2 (142040991): collagen alpha-2(I) chain [K06236]
- COL4A3 (142032766): collagen alpha-3(IV) chain isoform X1 [K06237]
- COL4A4 (142032768): collagen alpha-4(IV) chain [K06237]
- COL4A6 (142043022): collagen alpha-6(IV) chain isoform X1 [K06237]
- COL4A5 (142043023): collagen alpha-5(IV) chain isoform X1 [K06237]
- COL4A2 (142044770): collagen alpha-2(IV) chain isoform X1 [K06237]
- COL4A1 (142044771): collagen alpha-1(IV) chain isoform X1 [K06237]
- COL6A2 (142031034): collagen alpha-2(VI) chain isoform X1 [K06238]
- COL6A1 (142031037): collagen alpha-1(VI) chain [K06238]
- COL6A3 (142031054): collagen alpha-3(VI) chain isoform X1 [K06238]
- 142038260: collagen type VI alpha [K06238]
- LAMA5 (142026954): laminin, alpha 3/5 [K06240]
- LAMA3 (142029000): laminin, alpha 3/5 [K06240]
- LAMA4 (142039816): laminin, alpha 4 [K06241]
- LAMB2 (142042718): laminin, beta 2 [K06243]
- 142042720: laminin, beta 2 [K06243]
- LAMB3 (142043997): laminin, beta 3 [K06244]
- LAMB4 (142030540): laminin, beta 4 [K06245]
- LAMC2 (142035935): laminin, gamma 2 [K06246]
- LAMC3 (142043455): laminin, gamma 3 [K06247]
- CHAD (142038741): chondroadherin [K06248]
- RELN (142029785): reelin [K06249; EC 3.4.21.-]
- SPP1 (142028946): secreted phosphoprotein 1 [K06250]
- VTN (142033080): vitronectin [K06251]
- TNXB (142026322): tenascin [K06252]
- TNR (142035447): tenascin [K06252]
- TNN (142035917): tenascin [K06252]
- TNC (142044084): tenascin [K06252]
- IBSP (142028803): integrin binding sialoprotein [K06253]
- PPP1CC (142037166): serine/threonine-protein phosphatase PP1 catalytic subunit [K06269; EC 3.1.3.16]
- PPP1CB (142037992): serine/threonine-protein phosphatase PP1 catalytic subunit [K06269; EC 3.1.3.16]
- PPP1CA (142040435): serine/threonine-protein phosphatase PP1 catalytic subunit [K06269; EC 3.1.3.16]
- PPP1R12A (142044986): protein phosphatase 1 regulatory subunit 12A [K06270]
- TLN1 (142027378): talin-1 isoform X1 [K06271]
- TLN2 (142039163): talin-2 isoform X1 [K06271]
- ILK (142041498): integrin-linked kinase [K06272; EC 2.7.11.1]
- ZYX (142033962): zyxin isoform X1 [K06273]
- VASP (142027326): vasodilator-stimulated phosphoprotein [K06274]
- PARVA (142040342): parvin [K06275]
- PARVG (142042182): parvin [K06275]
- PARVB (142042183): parvin [K06275]
- PDPK1 (142045375): 3-phosphoinositide-dependent protein kinase 1 isoform X1 [K06276; EC 2.7.11.1]
- RAPGEF1 (142044037): Rap guanine nucleotide exchange factor 1 [K06277]
- CAV1 (142045549): caveolin-1 [K06278]
- SHC1 (142037066): SHC-transforming protein 1 [K06279]
- ITGA2B (142035049): integrin alpha-IIb isoform X1 [K06476]
- ITGA1 (142027272): integrin alpha-1 [K06480]
- ITGA2 (142027115): integrin alpha-2 [K06481]
- ITGA3 (142034679): integrin alpha-3 isoform X1 [K06482]
- ITGA4 (142031219): LOW QUALITY PROTEIN: integrin alpha-4 [K06483]
- ITGA5 (142041018): integrin alpha-5 isoform X1 [K06484]
- ITGA6 (142031271): integrin alpha-6 isoform X1 [K06485]
- ITGAV (142031088): integrin alpha-V isoform X1 [K06487]
- ITGB3 (142034640): integrin beta-3 isoform X1 [K06493]
- ITGB4 (142038783): integrin beta-4 isoform X1 [K06525]
- ITGA7 (142041042): integrin alpha-7 isoform X1 [K06583]
- ITGA8 (142040489): integrin alpha-8 isoform X1 [K06584]
- ITGA9 (142043106): integrin alpha-9 [K06585]
- ITGA10 (142036956): integrin alpha-10 isoform X1 [K06586]
- ITGA11 (142038833): integrin alpha-11 isoform X1 [K06587]
- ITGB5 (142031415): integrin beta-5 [K06588]
- ITGB6 (142031328): integrin beta-6 [K06589]
- ITGB7 (142041231): LOW QUALITY PROTEIN: integrin beta-7 [K06590]
- ITGB8 (142041533): integrin beta-8 isoform X1 [K06591]
- RAP1B (142045020): Ras-related protein Rap-1B [K07836]
- RAC2 (142041871): Ras-related C3 botulinum toxin substrate 2 [K07860]
- RAC3 (142038580): Ras-related C3 botulinum toxin substrate 3 [K07861]
- COL9A3 (142027057): collagen alpha-3(IX) chain isoform X1 [K08131]
- COL9A1 (142039679): collagen alpha-1(IX) chain isoform X1 [K08131]
- COL9A2 (142040058): collagen alpha-2(IX) chain [K08131]
- CCND2 (142042117): G1/S-specific cyclin-D2 [K10151]
- CCND3 (142044067): G1/S-specific cyclin-D3 isoform X1 [K10152]
- MYL2 (142036432): myosin regulatory light chain 2, ventricular/cardiac muscle isoform [K10351]
- PPP1R12B (142043766): protein phosphatase 1 regulatory subunit 12B [K12329]
- MYL7 (142038366): myosin regulatory light chain 2, atrial isoform isoform X1 [K12754]
- MYL9 (142045034): myosin regulatory light polypeptide 9 [K12755]
- MYL10 (142032999): myosin regulatory light chain 10 [K12756]
- 142028963: myosin regulatory light chain 12 [K12757]
- MYL12B (142028964): myosin regulatory light chain 12 [K12757]
- 142026078: fast skeletal myosin light chain 2 [K12758]
- CAV2 (142045483): caveolin-2 [K12958]
- CAV3 (142042527): caveolin-3 [K12959]
- DOCK1 (142030435): dedicator of cytokinesis protein 1 [K13708]
- ARHGAP5 (142032122): Rho GTPase-activating protein 5 [K13709]
- BIRC2 (142041333): baculoviral IAP repeat-containing protein 2 isoform X1 [K16060]
- THBS1 (142032157): thrombospondin-1 [K16857]
- PGF (142032065): placenta growth factor [K16859]
- PDGFB (142041878): platelet-derived growth factor subunit B [K17386]
- ROCK2 (142040836): Rho-associated protein kinase 2 [K17388; EC 2.7.11.39]
- SHC2 (142035555): SHC-transforming protein 2 [K17447]
- SHC3 (142026542): SHC-transforming protein 3 [K17448]
- SHC4 (142038510): SHC-transforming protein 4 [K17449]
- PRKCB (142045152): protein kinase C beta type isoform X1 [K19662; EC 2.7.11.13]
- COL2A1 (142041040): collagen type II alpha [K19719]
- EMP1 (142044915): epithelial membrane protein 1 [K26255]
- EMP2 (142045436): epithelial membrane protein 2 [K26256]
